Taurine and hypotaurine metabolism in Paenibacillus terrae (strain HPL-003)
Subsystem of Path2Models BMID000000140306, a genome-scale metabolic model of Paenibacillus terrae (strain HPL-003). It holds 5 reactions and 7 genes.
The model assigns no subsystems; reactions are grouped by the KEGG pathway of their KEGG reaction, so a group may be only a fragment of its pathway. Arrows are two-way because the pipeline did not curate directions.

reaction | equation | compartment | EC | gene rule | PMID
L-Alanine:NAD+ oxidoreductase (deaminating) | H2O + L-alanine zwitterion + NAD(+) <-> H(+) + NADH(2-) + NH4(+) + pyruvate | intracellular | 1.4.1.1 | HPL003_13240 | -
L-glutamate:NAD+ oxidoreductase (deaminating) | H2O + NAD(+) + L-glutamate <-> H(+) + NADH(2-) + NH4(+) + 2-oxoglutarate | intracellular | 1.4.1.2, 1.4.1.3, 1.4.1.4 | HPL003_26760 or HPL003_20305 or HPL003_21790 | -
acetyl-CoA:phosphate acetyltransferase | CoA + acetyl phosphate(2-) <-> acetyl-CoA(4-) + phosphate | intracellular | 2.3.1.8 | HPL003_18565 | -
(5-L-glutamyl)-peptide:taurine 5-glutamyltransferase | taurine + (5-L-Glutamyl)-peptide <-> a peptide + 5-Glutamyl-taurine | intracellular | 2.3.2.2 | HPL003_22065 | -
ATP:acetate phosphotransferase | acetyl phosphate(2-) + ADP <-> acetate + ATP | intracellular | 2.7.2.1, 2.7.2.15 | HPL003_23180 | -